Sphingolipid metabolism in Dinoponera quadriceps

Class: Lipid metabolism. Proteins placed by automatic annotation (unreviewed entries).

Member. Genes: LOC106748799 (A0A6P3XX80)
  sphinganine + octadecanoyl-CoA = N-(octadecanoyl)-sphinganine + CoA + H(+) [RHEA:36547]
Member. Genes: LOC106751827 (A0A6P3YBV4)
  N-(9Z-octadecenoyl)-sphing-4-enine + UDP-alpha-D-xylose = beta-D-xylosyl-(1<->1')-N-(9Z-octadecenoyl)-sphing-4-enine + UDP + H(+) [RHEA:70247]
  UDP-alpha-D-xylose + an N-acylsphing-4-enine = a beta-D-xylosyl-(1<->1')-N-acylsphing-4-enine + UDP + H(+) [RHEA:70243]
